Pathway: Folate transport and metabolism - Jatrophihabitans telluris
KEGG pathway jtl04981
Organism: Jatrophihabitans telluris (Prokaryotes > Bacteria > Actinomycetota > Jatrophihabitans)
Derived from the reference map by orthology, which does not show that the pathway is active here.
Only part of this genome's gene assignments is listed here.
Class: Organismal Systems > Digestive system

Genes
* metH (M6D93_09980): 5-methyltetrahydrofolate--homocysteine methyltransferase [K00548; EC 2.1.1.13]
